L-tryptophan biosynthesis in Pseudomonas jinjuensis

Class: Amino-acid biosynthesis. Proteins placed by automatic annotation (unreviewed entries).

Sub-pathway: L-tryptophan from chorismate
Step 1 of 5: anthranilate synthase (EC 4.1.3.27). Genes: trpE (SAMN05216193_110209, A0A1H0J010)
  chorismate + L-glutamine = anthranilate + pyruvate + L-glutamate + H(+) [RHEA:21732]
Step 2 of 5: anthranilate phosphoribosyltransferase (EC 2.4.2.18). Genes: trpD (SAMN05216193_110211, A0A1H0J0A8)
  N-(5-phospho-beta-D-ribosyl)anthranilate + diphosphate = 5-phospho-alpha-D-ribose 1-diphosphate + anthranilate [RHEA:11768]
Step 3 of 5: phosphoribosylanthranilate isomerase (EC 5.3.1.24). Genes: trpF (SAMN05216193_109169, A0A1H0I6F5)
  N-(5-phospho-beta-D-ribosyl)anthranilate = 1-(2-carboxyphenylamino)-1-deoxy-D-ribulose 5-phosphate [RHEA:21540]
Step 4 of 5: indole-3-glycerol-phosphate synthase (EC 4.1.1.48). Genes: trpC (SAMN05216193_110212, A0A1H0J1F9)
  1-(2-carboxyphenylamino)-1-deoxy-D-ribulose 5-phosphate + H(+) = (1S,2R)-1-C-(indol-3-yl)glycerol 3-phosphate + CO2 + H2O [RHEA:23476]
Step 5 of 5: tryptophan synthase (EC 4.2.1.20). Genes: trpB (SAMN05216193_10190, A0A1G9YJD8), trpB (SAMN05216193_103328, A0A1H0C6R3), trpA (SAMN05216193_103329, A0A1H0C6R5)
  (1S,2R)-1-C-(indol-3-yl)glycerol 3-phosphate + L-serine = D-glyceraldehyde 3-phosphate + L-tryptophan + H2O [RHEA:10532]
